Transport, extracellular in Propionibacterium sp HGH0353 (part 3 of 3)
Subsystem of AGORA2 Propionibacterium sp HGH0353, a genome-scale metabolic model of Propionibacterium sp HGH0353, version 2.01. It holds 430 reactions and 97 genes.
Reactions are grouped by the subsystem they have in other AGORA2 strains.

280. Glucuronate transport in via proton symport Morphine 6-Glucuronide
   H+ [extracellular] + Morphine 6-Glucuronide [extracellular] -> H+ [cytoplasm] + Morphine 6-Glucuronide [cytoplasm]

281. beta-glucuronidase reaction product export Morphine
   Morphine [cytoplasm] -> Morphine [extracellular]

282. Glucuronate transport in via proton symport Metronidazole Beta-D-Glucuronide
   H+ [extracellular] + Metronidazole Beta-D-Glucuronide [extracellular] -> H+ [cytoplasm] + Metronidazole Beta-D-Glucuronide [cytoplasm]

283. beta-glucuronidase reaction product export Metronidazole
   Metronidazole [cytoplasm] -> Metronidazole [extracellular]

284. Sodium Proton Antiporter (H:Na Is 1:1)
   H+ [extracellular] + Sodium [cytoplasm] <-> H+ [cytoplasm] + Sodium [extracellular]
   Genes: HMPREF1485_RS06915

285. Transport of Ammonium ion, EC 3.2.1.18
   Ammonium [extracellular] <-> Ammonium [cytoplasm]

286. Glucuronate transport in via proton symport Nisoldipine (M5) Glucuronide
   H+ [extracellular] + Nisoldipine (M5) Glucuronide [extracellular] -> H+ [cytoplasm] + Nisoldipine (M5) Glucuronide [cytoplasm]

287. beta-glucuronidase reaction product export Nisoldipine (M5)
   Nisoldipine (M5) [cytoplasm] -> Nisoldipine (M5) [extracellular]

288. Glucuronate transport in via proton symport Norverapamil Glucuronide
   H+ [extracellular] + Norverapamil Glucuronide [extracellular] -> H+ [cytoplasm] + Norverapamil Glucuronide [cytoplasm]

289. beta-glucuronidase reaction product export Norverapamil
   Norverapamil [cytoplasm] -> Norverapamil [extracellular]

290. Glucuronate transport in via proton symport N-Hydroxylated Phenacetin Glucuronide
   N-Hydroxylated Phenacetin Glucuronide [extracellular] + H+ [extracellular] -> N-Hydroxylated Phenacetin Glucuronide [cytoplasm] + H+ [cytoplasm]

291. beta-glucuronidase reaction product export N-Hydroxylated Phenacetin
   N-Hydroxylated Phenacetin [cytoplasm] -> N-Hydroxylated Phenacetin [extracellular]

292. O2 transport in via diffusion
   O2 [extracellular] -> O2 [cytoplasm]

293. Octadecanoate transport via proton symport
   H+ [extracellular] + octadecanoate (n-C18:0) [extracellular] -> H+ [cytoplasm] + octadecanoate (n-C18:0) [cytoplasm]

294. Glucuronate transport in via proton symport O-Desmethylepigalantamine Glucuronide
   H+ [extracellular] + O-Desmethylepigalantamine Glucuronide [extracellular] -> H+ [cytoplasm] + O-Desmethylepigalantamine Glucuronide [cytoplasm]

295. beta-glucuronidase reaction product export O-Desmethylepigalantamine
   O-Desmethylepigalantamine [cytoplasm] -> O-Desmethylepigalantamine [extracellular]

296. Glucuronate transport in via proton symport O-Desmethylgalantamine Glucuronide
   H+ [extracellular] + O-Desmethylgalantamine Glucuronide [extracellular] -> H+ [cytoplasm] + O-Desmethylgalantamine Glucuronide [cytoplasm]

297. beta-glucuronidase reaction product export O-Desmethylgalantamine
   O-Desmethylgalantamine [cytoplasm] -> O-Desmethylgalantamine [extracellular]

298. Glucuronate transport in via proton symport Etravarine Monohydroxylated Glucuronide (M7)
   H+ [extracellular] + Etravarine Monohydroxylated Glucuronide (M7) [extracellular] -> H+ [cytoplasm] + Etravarine Monohydroxylated Glucuronide (M7) [cytoplasm]

299. beta-glucuronidase reaction product export Etravarine Monohydroxylated (M1  M2  M3)
   Etravarine Monohydroxylated (M1, M2, M3) [cytoplasm] -> Etravarine Monohydroxylated (M1, M2, M3) [extracellular]

300. Glucuronate transport in via proton symport Phenobarbital O-Glucuronide
   H+ [extracellular] + Phenobarbital O-Glucuronide [extracellular] -> H+ [cytoplasm] + Phenobarbital O-Glucuronide [cytoplasm]

301. beta-glucuronidase reaction product export P-Hydroxyphenobarbital
   P-Hydroxyphenobarbital [cytoplasm] -> P-Hydroxyphenobarbital [extracellular]

302. Lead (Pb+2) ABC transporter
   ATP [cytoplasm] + H2O [cytoplasm] + Lead [cytoplasm] -> ADP [cytoplasm] + H+ [cytoplasm] + Lead [extracellular] + phosphate [cytoplasm]
   Genes: HMPREF1485_RS09960 or HMPREF1485_RS11510 or HMPREF1485_RS09955 or HMPREF1485_RS09255 or HMPREF1485_RS04855

303. L-phenylalanine reversible transport via proton symport
   H+ [extracellular] + L-phenylalanine [extracellular] <-> H+ [cytoplasm] + L-phenylalanine [cytoplasm]
   Genes: unknown gene and HMPREF1485_RS03555

304. Glucuronate transport in via proton symport 3-(3-Hydroxyphenyl)Propionate Glucuronide
   H+ [extracellular] + 3-(3-Hydroxyphenyl)Propionate Glucuronide [extracellular] -> H+ [cytoplasm] + 3-(3-Hydroxyphenyl)Propionate Glucuronide [cytoplasm]

305. beta-glucuronidase reaction product export 3-(3-hydroxyphenyl)propionate
   p-hydroxyphenylpropionic acid [cytoplasm] -> p-hydroxyphenylpropionic acid [extracellular]

306. Glucuronate transport in via proton symport Phenacetin Glucuronide
   H+ [extracellular] + Phenacetin Glucuronide [extracellular] -> H+ [cytoplasm] + Phenacetin Glucuronide [cytoplasm]

307. phosphate transport via ABC system, EC 3.6.3.27
   ATP [cytoplasm] + H2O [cytoplasm] + phosphate [extracellular] -> ADP [cytoplasm] + H+ [cytoplasm] + 2 phosphate [cytoplasm]
   Genes: HMPREF1485_RS07505 and HMPREF1485_RS07490 and HMPREF1485_RS07500 and HMPREF1485_RS07495

308. Transport of Orthophosphate, EC 3.2.1.18
   H+ [extracellular] + phosphate [extracellular] <-> H+ [cytoplasm] + phosphate [cytoplasm]
   Genes: HMPREF1485_RS03605

309. Pantothenate sodium symporter
   Sodium [extracellular] + (R)-Pantothenate [extracellular] -> Sodium [cytoplasm] + (R)-Pantothenate [cytoplasm]

310. Propionate transport via proton symport reversible
   H+ [cytoplasm] + Propionate [cytoplasm] <-> H+ [extracellular] + Propionate [extracellular]

311. Diphosphate export via proton symport
   H+ [cytoplasm] + Diphosphate [cytoplasm] -> H+ [extracellular] + Diphosphate [extracellular]
   Genes: HMPREF1485_RS03605

312. Glucuronate transport in via proton symport Probenecid Acyl Beta-D-Glucuronide
   H+ [extracellular] + Probenecid Acyl Beta-D-Glucuronide [extracellular] -> H+ [cytoplasm] + Probenecid Acyl Beta-D-Glucuronide [cytoplasm]

313. beta-glucuronidase reaction product export Probenecid
   Probenecid [cytoplasm] -> Probenecid [extracellular]

314. Glucuronate transport in via proton symport Prontosil Glucuronide
   H+ [extracellular] + Prontosil Glucuronide [extracellular] -> H+ [cytoplasm] + Prontosil Glucuronide [cytoplasm]

315. beta-glucuronidase reaction product export Prontosil
   Prontosil [cytoplasm] -> Prontosil [extracellular]

316. Glucuronate transport in via proton symport Propranolol Glucuronide
   H+ [extracellular] + Propranolol Glucuronide [extracellular] -> H+ [cytoplasm] + Propranolol Glucuronide [cytoplasm]

317. beta-glucuronidase reaction product export Propranolol
   Propranolol [cytoplasm] -> Propranolol [extracellular]

318. L-proline transport via ABC system
   ATP [cytoplasm] + H2O [cytoplasm] + L-proline [extracellular] -> ADP [cytoplasm] + H+ [cytoplasm] + phosphate [cytoplasm] + L-proline [cytoplasm]
   Genes: HMPREF1485_RS07875 or HMPREF1485_RS00480 or HMPREF1485_RS07860

319. Glucuronate transport in via proton symport Paroxetine Mii Glucuronide
   H+ [extracellular] + Paroxetine Mii Glucuronide [extracellular] -> H+ [cytoplasm] + Paroxetine Mii Glucuronide [cytoplasm]

320. beta-glucuronidase reaction product export Paroxetine Mii
   Paroxetine Mii [cytoplasm] -> Paroxetine Mii [extracellular]

321. Glucuronate transport in via proton symport Paroxetine Mi Glucuronide
   H+ [extracellular] + Paroxetine Mi Glucuronide [extracellular] -> H+ [cytoplasm] + Paroxetine Mi Glucuronide [cytoplasm]

322. beta-glucuronidase reaction product export Paroxetine Mi
   Paroxetine Mi [cytoplasm] -> Paroxetine Mi [extracellular]

323. Glucuronate transport in via proton symport pitavastatin-glucuronide
   H+ [extracellular] + pitavastatin-glucuronide [extracellular] -> H+ [cytoplasm] + pitavastatin-glucuronide [cytoplasm]

324. beta-glucuronidase reaction product export pitavastatin
   pitavastatin [cytoplasm] -> pitavastatin [extracellular]

325. Glucuronate transport in via proton symport pravastatin glucuronide
   H+ [extracellular] + pravastatin glucuronide [extracellular] -> H+ [cytoplasm] + pravastatin glucuronide [cytoplasm]

326. beta-glucuronidase reaction product export pravastatin
   pravastatin [cytoplasm] -> pravastatin [extracellular]

327. Glucuronate transport in via proton symport Lactam N-Glucuronide Of R406
   H+ [extracellular] + Lactam N-Glucuronide Of R406 [extracellular] -> H+ [cytoplasm] + Lactam N-Glucuronide Of R406 [cytoplasm]

328. beta-glucuronidase reaction product export R406
   R406 [cytoplasm] -> R406 [extracellular]

329. Glucuronate transport in via proton symport Glucuronide R529
   H+ [extracellular] + Glucuronide R529 [extracellular] -> H+ [cytoplasm] + Glucuronide R529 [cytoplasm]

330. beta-glucuronidase reaction product export R529
   R529 [cytoplasm] -> R529 [extracellular]

331. beta-glucuronidase reaction product export regorafenib
   Regorafenib [cytoplasm] -> Regorafenib [extracellular]

332. Glucuronate transport in via proton symport Repaglinide Acyl-Beta-D-Glucuronide
   H+ [extracellular] + Repaglinide Acyl-Beta-D-Glucuronide [extracellular] -> H+ [cytoplasm] + Repaglinide Acyl-Beta-D-Glucuronide [cytoplasm]

333. beta-glucuronidase reaction product export Repaglinide
   Repaglinide [cytoplasm] -> Repaglinide [extracellular]

334. riboflavin transport in via proton symport reversible
   H+ [extracellular] + Riboflavin [extracellular] <-> H+ [cytoplasm] + Riboflavin [cytoplasm]

335. Glucuronate transport in via proton symport SKF 104557 Carbamyl Glucuronide
   H+ [extracellular] + SKF 104557 Carbamyl Glucuronide [extracellular] -> H+ [cytoplasm] + SKF 104557 Carbamyl Glucuronide [cytoplasm]

336. beta-glucuronidase reaction product export SKF 104557  (N-Despropyl Ropinirole)
   SKF 104557 (N-Despropyl Ropinirole) [cytoplasm] -> SKF 104557 (N-Despropyl Ropinirole) [extracellular]

337. Glucuronate transport in via proton symport SKF 96990 Glucuronide
   H+ [extracellular] + SKF 96990 Glucuronide [extracellular] -> H+ [cytoplasm] + SKF 96990 Glucuronide [cytoplasm]

338. beta-glucuronidase reaction product export SKF 96990
   SKF 96990 [cytoplasm] -> SKF 96990 [extracellular]

339. Glucuronate transport in via proton symport SKF 89124 Glucuronide
   H+ [extracellular] + SKF 89124 Glucuronide [extracellular] -> H+ [cytoplasm] + SKF 89124 Glucuronide [cytoplasm]

340. beta-glucuronidase reaction product export Hydroxy Ropinirole
   Hydroxy Ropinirole [cytoplasm] -> Hydroxy Ropinirole [extracellular]

341. Glucuronate transport in via proton symport rosuvastatin-glucuronide
   H+ [extracellular] + rosuvastatin-glucuronide [extracellular] -> H+ [cytoplasm] + rosuvastatin-glucuronide [cytoplasm]

342. beta-glucuronidase reaction product export rosuvastatin
   rosuvastatin [cytoplasm] -> rosuvastatin [extracellular]

343. salicin transport via PEP:Pyr PTS
   Phosphoenolpyruvate [cytoplasm] + Salicin [extracellular] -> Pyruvate [cytoplasm] + Salicin 6-phosphate [cytoplasm]
   Genes: HMPREF1485_RS11160 and HMPREF1485_RS07555 and HMPREF1485_RS11160 and HMPREF1485_RS11160 and unknown gene

344. D sorbitol transport via PEPPyr PTS
   Phosphoenolpyruvate [cytoplasm] + D-glucitol [extracellular] -> Pyruvate [cytoplasm] + D-Sorbitol 6-phosphate [cytoplasm]
   Genes: HMPREF1485_RS07555 and HMPREF1485_RS07565 and HMPREF1485_RS07570 and unknown gene and HMPREF1485_RS07625

345. beta-glucuronidase reaction product export Sb-611855 (Intermediate Of M3)
   Sb-611855 (Intermediate Of M3) [cytoplasm] -> Sb-611855 (Intermediate Of M3) [extracellular]

346. beta-glucuronidase reaction product export Sb_Y (Intermediate Of M4)
   Sb_Y (Intermediate Of M4) [cytoplasm] -> Sb_Y (Intermediate Of M4) [extracellular]

347. Glucuronate transport in via proton symport SCH 488128
   H+ [extracellular] + SCH 488128 [extracellular] -> H+ [cytoplasm] + SCH 488128 [cytoplasm]

348. Glucuronate transport in via proton symport SCH 57871 Glucuronide
   H+ [extracellular] + SCH 57871 Glucuronide [extracellular] -> H+ [cytoplasm] + SCH 57871 Glucuronide [cytoplasm]

349. beta-glucuronidase reaction product export SCH 57871
   SCH 57871 [cytoplasm] -> SCH 57871 [extracellular]

350. L-serine reversible transport via proton symport
   H+ [extracellular] + L-serine [extracellular] <-> H+ [cytoplasm] + L-serine [cytoplasm]
   Genes: HMPREF1485_RS05080 or HMPREF1485_RS01370 or HMPREF1485_RS05135

351. Glucuronate transport in via proton symport Nw 1689 Acyl Glucuronide
   H+ [extracellular] + Nw 1689 Acyl Glucuronide [extracellular] -> H+ [cytoplasm] + Nw 1689 Acyl Glucuronide [cytoplasm]

352. beta-glucuronidase reaction product export Nw 1689 (N-Dealkylated Safinamide)
   Nw 1689 (N-Dealkylated Safinamide) [cytoplasm] -> Nw 1689 (N-Dealkylated Safinamide) [extracellular]

353. Glucuronate transport in via proton symport Sulfathiazole Glucuronide
   H+ [extracellular] + Sulfathiazole Glucuronide [extracellular] -> H+ [cytoplasm] + Sulfathiazole Glucuronide [cytoplasm]

354. beta-glucuronidase reaction product export Sulfathiazole
   Sulfathiazole [cytoplasm] -> Sulfathiazole [extracellular]

355. Glucuronate transport in via proton symport simvastatin-acyl-glucuronide
   H+ [extracellular] + simvastatin-acyl-glucuronide [extracellular] -> H+ [cytoplasm] + simvastatin-acyl-glucuronide [cytoplasm]

356. Glucuronate transport in via proton symport 2-Sulfamoylacetylphenol Glucuronide
   H+ [extracellular] + 2-Sulfamoylacetylphenol Glucuronide [extracellular] -> H+ [cytoplasm] + 2-Sulfamoylacetylphenol Glucuronide [cytoplasm]

357. beta-glucuronidase reaction product export 2-Sulfamoylacetylphenol
   2-Sulfamoylacetylphenol [cytoplasm] -> 2-Sulfamoylacetylphenol [extracellular]

358. beta-glucuronidase reaction product export simvastatin dihydroxy acid form
   simvastatin dihydroxy acid form [cytoplasm] -> simvastatin dihydroxy acid form [extracellular]

359. Glucuronate transport in via proton symport SN38 glucuronide
   H+ [extracellular] + SN38 glucuronide [extracellular] -> H+ [cytoplasm] + SN38 glucuronide [cytoplasm]

360. beta-glucuronidase reaction product export SN-38 (active metabolite of irinotecan)
   SN-38 [cytoplasm] -> SN-38 [extracellular]

361. sulfate transport in via proton symport
   H+ [extracellular] + sulfate [extracellular] <-> H+ [cytoplasm] + sulfate [cytoplasm]

362. spermidine transport via ABC system, EC 3.6.3.31
   ATP [cytoplasm] + H2O [cytoplasm] + Spermidine [extracellular] -> ADP [cytoplasm] + H+ [cytoplasm] + phosphate [cytoplasm] + Spermidine [cytoplasm]

363. Glucuronate transport in via proton symport Sulfinpyrazone Glucuronide
   H+ [extracellular] + Sulfinpyrazone Glucuronide [extracellular] -> H+ [cytoplasm] + Sulfinpyrazone Glucuronide [cytoplasm]

364. Glucuronate transport in via proton symport Sulfinpyrazone Sulfone Glucuronide
   H+ [extracellular] + Sulfinpyrazone Sulfone Glucuronide [extracellular] -> H+ [cytoplasm] + Sulfinpyrazone Sulfone Glucuronide [cytoplasm]

365. beta-glucuronidase reaction product export Sulfinpyrazone Sulfone
   Sulfinpyrazone Sulfone [cytoplasm] -> Sulfinpyrazone Sulfone [extracellular]

366. beta-glucuronidase reaction product export Sulfinpyrazone
   Sulfinpyrazone [cytoplasm] -> Sulfinpyrazone [extracellular]

367. Glucuronate transport in via proton symport Sitagliptin M3 (Ether Glucuronide Conjugate Of A Hydroxylated Derivative)
   H+ [extracellular] + Sitagliptin M3 (Ether Glucuronide Conjugate Of A Hydroxylated Derivative) [extracellular] -> H+ [cytoplasm] + Sitagliptin M3 (Ether Glucuronide Conjugate Of A Hydroxylated Derivative) [cytoplasm]

368. Glucuronate transport in via proton symport Sitagliptin M4 (N-Carbomyl Glucuronide Conjugate)
   H+ [extracellular] + Sitagliptin M4 (N-Carbomyl Glucuronide Conjugate) [extracellular] -> H+ [cytoplasm] + Sitagliptin M4 (N-Carbomyl Glucuronide Conjugate) [cytoplasm]

369. beta-glucuronidase reaction product export Sitagliptin
   Sitagliptin [cytoplasm] -> Sitagliptin [extracellular]

370. stachyose transport via ABC system (import)
   ATP [cytoplasm] + H2O [cytoplasm] + Stachyose [extracellular] -> ADP [cytoplasm] + H+ [cytoplasm] + phosphate [cytoplasm] + Stachyose [cytoplasm]

371. succinate transport via proton symport
   H+ [extracellular] + Succinate [extracellular] <-> H+ [cytoplasm] + Succinate [cytoplasm]

372. sucrose transport via PEP:Pyr PTS, EC 2.7.1.69
   Phosphoenolpyruvate [cytoplasm] + Sucrose [extracellular] -> Pyruvate [cytoplasm] + Sucrose 6-phosphate [cytoplasm]
   Genes: HMPREF1485_RS07555 and unknown genes

373. Glucuronate transport in via proton symport S-4-Hydroxywarfarin Glucuronate
   S-4-Hydroxywarfarin Glucuronate [extracellular] + H+ [extracellular] -> S-4-Hydroxywarfarin Glucuronate [cytoplasm] + H+ [cytoplasm]

374. beta-glucuronidase reaction product export S-4-Hydroxywarfarin
   S-4-Hydroxywarfarin [cytoplasm] -> S-4-Hydroxywarfarin [extracellular]

375. Glucuronate transport in via proton symport S-6-Hydroxywarfarin Glucuronate
   S-6-Hydroxywarfarin Glucuronate [extracellular] + H+ [extracellular] -> S-6-Hydroxywarfarin Glucuronate [cytoplasm] + H+ [cytoplasm]

376. beta-glucuronidase reaction product export S-6-Hydroxywarfarin
   S-6-Hydroxywarfarin [cytoplasm] -> S-6-Hydroxywarfarin [extracellular]

377. Glucuronate transport in via proton symport N-(2-Methyl-3-Chlorophenyl)-Anthranilic Acid
   H+ [extracellular] + N-(2-Methyl-3-Chlorophenyl)-Anthranilic Acid [extracellular] -> H+ [cytoplasm] + N-(2-Methyl-3-Chlorophenyl)-Anthranilic Acid [cytoplasm]

378. Glucuronate transport in via proton symport Troglitazone Glucuronide
   H+ [extracellular] + Troglitazone Glucuronide [extracellular] -> H+ [cytoplasm] + Troglitazone Glucuronide [cytoplasm]

379. beta-glucuronidase reaction product export Troglitazone
   Troglitazone [cytoplasm] -> Troglitazone [extracellular]

380. thiamine transport via ABC system
   ATP [cytoplasm] + H2O [cytoplasm] + Thiamin [extracellular] -> ADP [cytoplasm] + H+ [cytoplasm] + phosphate [cytoplasm] + Thiamin [cytoplasm]
   Genes: HMPREF1485_RS06385 and HMPREF1485_RS06385 and unknown gene

381. beta-glucuronidase reaction product export thiomethyl-sulphoxide-conjugate-acetaminophen
   thiomethyl-sulphoxide-conjugate-acetaminophen [cytoplasm] -> thiomethyl-sulphoxide-conjugate-acetaminophen [extracellular]

382. beta-glucuronidase reaction product export Tolfenamic Acid 1A
   Tolfenamic Acid 1A [cytoplasm] -> Tolfenamic Acid 1A [extracellular]

383. beta-glucuronidase reaction product export Tolfenamic Acid 1B
   Tolfenamic Acid 1B [cytoplasm] -> Tolfenamic Acid 1B [extracellular]

384. beta-glucuronidase reaction product export Tolfenamic Acid 1X
   Tolfenamic Acid 1X [cytoplasm] -> Tolfenamic Acid 1X [extracellular]

385. beta-glucuronidase reaction product export Tolfenamic Acid 2A
   Tolfenamic Acid 2A [cytoplasm] -> Tolfenamic Acid 2A [extracellular]

386. beta-glucuronidase reaction product export Tolfenamic Acid 2
   Tolfenamic Acid 2 [cytoplasm] -> Tolfenamic Acid 2 [extracellular]

387. beta-glucuronidase reaction product export Tolfenamic Acid 3
   Tolfenamic Acid 3 [cytoplasm] -> Tolfenamic Acid 3 [extracellular]

388. beta-glucuronidase reaction product export Tolfenamic Acid 4
   Tolfenamic Acid 4 [cytoplasm] -> Tolfenamic Acid 4 [extracellular]

389. Glucuronate transport in via proton symport N-(2-Hydroxymethyl-3-Chlorophenyl)-Anthranilic Acid
   H+ [extracellular] + N-(2-Hydroxymethyl-3-Chlorophenyl)-Anthranilic Acid [extracellular] -> H+ [cytoplasm] + N-(2-Hydroxymethyl-3-Chlorophenyl)-Anthranilic Acid [cytoplasm]

390. Glucuronate transport in via proton symport N-(2-Hydroxymethyl-3-Chloro-4-Hydroxyphenyl)-Anthranilic Acid
   H+ [extracellular] + N-(2-Hydroxymethyl-3-Chloro-4-Hydroxyphenyl)-Anthranilic Acid [extracellular] -> H+ [cytoplasm] + N-(2-Hydroxymethyl-3-Chloro-4-Hydroxyphenyl)-Anthranilic Acid [cytoplasm]

391. Glucuronate transport in via proton symport N-(2-Formyl-3-Chlorophenyl) Anthranilic Acid
   H+ [extracellular] + N-(2-Formyl-3-Chlorophenyl) Anthranilic Acid [extracellular] -> H+ [cytoplasm] + N-(2-Formyl-3-Chlorophenyl) Anthranilic Acid [cytoplasm]

392. Glucuronate transport in via proton symport Tolfenamic Acid M4A
   H+ [extracellular] + Tolfenamic Acid M4A [extracellular] -> H+ [cytoplasm] + Tolfenamic Acid M4A [cytoplasm]

393. Glucuronate transport in via proton symport N-(2-Methyl-3- Chloro-4-Hydroxyphenyl)-Anthranilic Acid
   H+ [extracellular] + N-(2-Methyl-3- Chloro-4-Hydroxyphenyl)-Anthranilic Acid [extracellular] -> H+ [cytoplasm] + N-(2-Methyl-3- Chloro-4-Hydroxyphenyl)-Anthranilic Acid [cytoplasm]

394. Glucuronate transport in via proton symport Tolfenamic Acid M5A
   H+ [extracellular] + Tolfenamic Acid M5A [extracellular] -> H+ [cytoplasm] + Tolfenamic Acid M5A [cytoplasm]

395. Glucuronate transport in via proton symport Tolfenamic Acid M5B
   H+ [extracellular] + Tolfenamic Acid M5B [extracellular] -> H+ [cytoplasm] + Tolfenamic Acid M5B [cytoplasm]

396. Glucuronate transport in via proton symport N-(2-Carboxy-3-Chlorophenyl)-Anthranilic Acid
   H+ [extracellular] + N-(2-Carboxy-3-Chlorophenyl)-Anthranilic Acid [extracellular] -> H+ [cytoplasm] + N-(2-Carboxy-3-Chlorophenyl)-Anthranilic Acid [cytoplasm]

397. Glucuronate transport in via proton symport N-(2-Methyl-3-Chloro-4-Metoxyphenyl)-Anthranilic Acid
   H+ [extracellular] + N-(2-Methyl-3-Chloro-4-Metoxyphenyl)-Anthranilic Acid [extracellular] -> H+ [cytoplasm] + N-(2-Methyl-3-Chloro-4-Metoxyphenyl)-Anthranilic Acid [cytoplasm]

398. beta-glucuronidase reaction product export Tolfenamic Acid
   Tolfenamic Acid [cytoplasm] -> Tolfenamic Acid [extracellular]

399. Glucuronate transport in via proton symport Telmisartan Glucuronide
   H+ [extracellular] + Telmisartan Glucuronide [extracellular] -> H+ [cytoplasm] + Telmisartan Glucuronide [cytoplasm]

400. beta-glucuronidase reaction product export Telmisartan
   Telmisartan [cytoplasm] -> Telmisartan [extracellular]

401. beta-glucuronidase reaction product export thiomethyl-conjugate-acetaminophen
   thiomethyl-conjugate-acetaminophen [cytoplasm] -> thiomethyl-conjugate-acetaminophen [extracellular]

402. Glucuronate transport in via proton symport Tolcapone N-Acetyl Amino Glucuronide
   H+ [extracellular] + Tolcapone N-Acetyl Amino Glucuronide [extracellular] -> H+ [cytoplasm] + Tolcapone N-Acetyl Amino Glucuronide [cytoplasm]

403. beta-glucuronidase reaction product export Tolcapone N-Acetyl Amino Metabolite
   Tolcapone N-Acetyl Amino Metabolite [cytoplasm] -> Tolcapone N-Acetyl Amino Metabolite [extracellular]

404. Glucuronate transport in via proton symport Tolcapone Amine Glucuronide
   H+ [extracellular] + Tolcapone Amine Glucuronide [extracellular] -> H+ [cytoplasm] + Tolcapone Amine Glucuronide [cytoplasm]

405. beta-glucuronidase reaction product export Tolcapone Amine Derivative
   Tolcapone Amine Derivative [cytoplasm] -> Tolcapone Amine Derivative [extracellular]

406. Glucuronate transport in via proton symport Tolcapone 3-Beta-D-Glucuronide
   H+ [extracellular] + Tolcapone 3-Beta-D-Glucuronide [extracellular] -> H+ [cytoplasm] + Tolcapone 3-Beta-D-Glucuronide [cytoplasm]

407. beta-glucuronidase reaction product export Tolcapone
   Tolcapone [cytoplasm] -> Tolcapone [extracellular]

408. beta-glucuronidase reaction product export Tempol Hydroxylamine
   Tempol Hydroxylamine [cytoplasm] -> Tempol Hydroxylamine [extracellular]

409. Glucuronate transport in via proton symport Tempol 1-O-Glucuronide And 4-O-Glucoside
   H+ [extracellular] + Tempol 1-O-Glucuronide And 4-O-Glucoside [extracellular] -> H+ [cytoplasm] + Tempol 1-O-Glucuronide And 4-O-Glucoside [cytoplasm]

410. Glucuronate transport in via proton symport Tempol 4-O-Glucuronide
   H+ [extracellular] + Tempol 4-O-Glucuronide [extracellular] -> H+ [cytoplasm] + Tempol 4-O-Glucuronide [cytoplasm]

411. beta-glucuronidase reaction product export Tempol 4-O-Glucoside
   Tempol 4-O-Glucoside [cytoplasm] -> Tempol 4-O-Glucoside [extracellular]

412. trehalose transport via PEP:Pyr PTS, EC 2.7.1.69
   Phosphoenolpyruvate [cytoplasm] + Trehalose [extracellular] -> Pyruvate [cytoplasm] + alpha,alpha-Trehalose 6-phosphate [cytoplasm]
   Genes: unknown genes and HMPREF1485_RS07555

413. L-tryptophan reversible transport via proton symport
   H+ [extracellular] + L-tryptophan [extracellular] <-> H+ [cytoplasm] + L-tryptophan [cytoplasm]
   Genes: HMPREF1485_RS03555

414. Glucuronate transport in via proton symport thiomethyl-sulphoxide-acetaminophen-glucuronide
   H+ [extracellular] + thiomethyl-sulphoxide-acetaminophen-glucuronide [extracellular] -> H+ [cytoplasm] + thiomethyl-sulphoxide-acetaminophen-glucuronide [cytoplasm]

415. L-tyrosine reversible transport via proton symport
   H+ [extracellular] + L-tyrosine [extracellular] <-> H+ [cytoplasm] + L-tyrosine [cytoplasm]
   Genes: HMPREF1485_RS03555

416. uracil transport in via proton symport reversible
   H+ [extracellular] + uracil [extracellular] <-> H+ [cytoplasm] + uracil [cytoplasm]
   Genes: HMPREF1485_RS08300

417. Y+Lat2 Utilized Transport
   L-arginine [extracellular] + Ornithine [cytoplasm] <-> L-arginine [cytoplasm] + Ornithine [extracellular]
   Genes: HMPREF1485_RS10670

418. Major Facilitator(MFS) TCDB:2.A.1.14.6
   Chloride [extracellular] <-> Chloride [cytoplasm]
   Genes: HMPREF1485_RS05980 or HMPREF1485_RS04925

419. Copper transport via ABC system, EC 3.6.3.4
   ATP [cytoplasm] + Cu2+ [extracellular] + H2O [cytoplasm] -> ADP [cytoplasm] + Cu2+ [cytoplasm] + H+ [cytoplasm] + phosphate [cytoplasm]
   Genes: HMPREF1485_RS09955 or HMPREF1485_RS09255 or HMPREF1485_RS04855 or HMPREF1485_RS09960 or HMPREF1485_RS11510

420. Copper export via ATPase, EC 3.6.3, 3.6.3.4
   ATP [cytoplasm] + Cu2+ [cytoplasm] + H2O [cytoplasm] -> ADP [cytoplasm] + Cu2+ [extracellular] + H+ [cytoplasm] + phosphate [cytoplasm]
   Genes: HMPREF1485_RS09955 or HMPREF1485_RS09255 or HMPREF1485_RS04855 or HMPREF1485_RS09960 or HMPREF1485_RS11510

421. Glucuronate transport in via proton symport Hesperetin 3-O-Glucuronide (Aglycone Of Hesperidin)
   H+ [extracellular] + Hesperetin 3-O-Glucuronide (Aglycone Of Hesperidin) [extracellular] -> H+ [cytoplasm] + Hesperetin 3-O-Glucuronide (Aglycone Of Hesperidin) [cytoplasm]

422. beta-glucuronidase reaction product export Hesperetin 3-O-Glucuronide (Aglycone Of Hesperidin)
   Hesperetin 3-O-Glucuronide (Aglycone Of Hesperidin) [cytoplasm] -> Hesperetin 3-O-Glucuronide (Aglycone Of Hesperidin) [extracellular]

423. Glucuronate transport in via proton symport Hesperetin 7-O-Glucuronide (Aglycone Of Hesperidin)
   H+ [extracellular] + Hesperetin 7-O-Glucuronide (Aglycone Of Hesperidin) [extracellular] -> H+ [cytoplasm] + Hesperetin 7-O-Glucuronide (Aglycone Of Hesperidin) [cytoplasm]

424. beta-glucuronidase reaction product export Hesperetin 7-O-Glucuronide (Aglycone Of Hesperidin)
   Hesperetin 7-O-Glucuronide (Aglycone Of Hesperidin) [cytoplasm] -> Hesperetin 7-O-Glucuronide (Aglycone Of Hesperidin) [extracellular]

425. magnesium transport via ABC system, EC 3.6.3.2
   ATP [cytoplasm] + H2O [cytoplasm] + magnesium [extracellular] -> ADP [cytoplasm] + H+ [cytoplasm] + magnesium [cytoplasm] + phosphate [cytoplasm]

426. magnesium transport in/out via permease (no H+)
   magnesium [cytoplasm] <-> magnesium [extracellular]
   Genes: HMPREF1485_RS01775 or HMPREF1485_RS08295

427. D-ribose transport out via ABC system
   ATP [cytoplasm] + H2O [cytoplasm] + D-ribose [cytoplasm] -> ADP [cytoplasm] + H+ [cytoplasm] + phosphate [cytoplasm] + D-ribose [extracellular]
   Genes: HMPREF1485_RS05685 and HMPREF1485_RS05675 and HMPREF1485_RS05695 and HMPREF1485_RS05680

428. D-ribose transport via ABC system, EC 3.6.3.17
   ATP [cytoplasm] + H2O [cytoplasm] + D-ribose [extracellular] -> ADP [cytoplasm] + H+ [cytoplasm] + phosphate [cytoplasm] + D-ribose [cytoplasm]
   Genes: HMPREF1485_RS05675 and HMPREF1485_RS05685 and HMPREF1485_RS05680 and HMPREF1485_RS05695

429. Glucuronate transport in via proton symport N-(2-Methyl-3-Chloro-5-Hydroxyphenyl)-Anthranilic Acid
   H+ [extracellular] + N-(2-Methyl-3-Chloro-5-Hydroxyphenyl)-Anthranilic Acid [extracellular] -> H+ [cytoplasm] + N-(2-Methyl-3-Chloro-5-Hydroxyphenyl)-Anthranilic Acid [cytoplasm]

430. beta-glucuronidase reaction product export N-(2-Methyl-3-Chloro-5-Hydroxyphenyl)-Anthranilic Acid
   N-(2-Methyl-3-Chloro-5-Hydroxyphenyl)-Anthranilic Acid [cytoplasm] -> N-(2-Methyl-3-Chloro-5-Hydroxyphenyl)-Anthranilic Acid [extracellular]